Carbohydrate metabolism > starch metabolism > degradation > phosphorylation
Solanum tuberosum, MapMan bin assignment (PLAZA 5.0)

Identifier: 3.2.3.1
Parent bin: Carbohydrate metabolism > starch metabolism > degradation
Child terms with annotated genes: Carbohydrate metabolism > starch metabolism > degradation > phosphorylation > glucan, water dikinase (GWD) (1); Carbohydrate metabolism > starch metabolism > degradation > phosphorylation > phosphoglucan, water dikinase (PWD) (1); Carbohydrate metabolism > starch metabolism > degradation > phosphorylation > dikinase regulator (ESV1) (2)

Carbohydrate metabolism > starch metabolism > degradation > phosphorylation > glucan, water dikinase (GWD) (1):
- R1 (starch-granule-bound R1 protein)

Carbohydrate metabolism > starch metabolism > degradation > phosphorylation > phosphoglucan, water dikinase (PWD) (1):
- GWD3 (glucan/water dikinase)

Carbohydrate metabolism > starch metabolism > degradation > phosphorylation > dikinase regulator (ESV1) (2):
- LOC102592522 (uncharacterized LOC102592522)
- LOC102580145 (uncharacterized LOC102580145)
